Glutathione biosynthesis in Altericroceibacterium spongiae

Class: Sulfur metabolism. Proteins placed by automatic annotation (unreviewed entries).

Sub-pathway: glutathione from L-cysteine and L-glutamate
Step 2 of 2: glutathione synthase (EC 6.3.2.3). Genes: gshB (D6851_03275, A0A420ESJ5)
  gamma-L-glutamyl-L-cysteine + glycine + ATP = glutathione + ADP + phosphate + H(+) [RHEA:13557]
